One subsystem of AGORA2 Enterococcus gallinarum ERR2221347, a genome-scale metabolic model of Enterococcus gallinarum ERR2221347, version 2.01: 5 reactions and 5 genes.

reaction | equation | compartment | EC | gene rule | PMID
Erythrose 4-phosphate dehydrogenase | D-Erythrose 4-phosphate + H2O + NAD+ ⇌ 4-Phospho-D-erythronate + 2 H+ + NADH | cytosol | 1.2.1.72 | ERR2221347.contigs.RAST.CDS.2407 or ERR2221347.contigs.RAST.CDS.1642 | -
Pyridoxine biosynthesis glutamine amidotransferase | Glyceraldehyde 3-phosphate + L-glutamine + D-ribulose 5-phosphate(2-) → L-glutamate + 3 H2O + H+ + phosphate + Pyridoxal 5-phosphate | cytosol | 2.4.2.- | - | -
O-Phospho-4-hydroxy-L-threonine:2-oxoglutarate aminotransferase | L-glutamate + 2-Oxo-3-hydroxy-4-phosphobutanoate ⇌ 2-Oxoglutarate + O-Phospho-4-hydroxy-L-threonine | cytosol | 2.6.1.52 | ERR2221347.contigs.RAST.CDS.624 | -
4-Hydroxy-L-threonine synthase | H2O + O-Phospho-4-hydroxy-L-threonine → 4-Hydroxy-L-threonine + phosphate | cytosol | 4.2.3.1 | ERR2221347.contigs.RAST.CDS.2758 | -
NAD-dependent threonine 4-phosphate dehydrogenase | NAD+ + O-Phospho-4-hydroxy-L-threonine ⇌ 2-Amino-3-oxo-4-phosphonooxybutyrate + H+ + NADH | cytosol | 1.1.1.262 | ERR2221347.contigs.RAST.CDS.181 | -

Genes: ERR2221347.contigs.RAST.CDS.2758, ERR2221347.contigs.RAST.CDS.2407, ERR2221347.contigs.RAST.CDS.1642, ERR2221347.contigs.RAST.CDS.624, ERR2221347.contigs.RAST.CDS.181

Subsystem: Vitamin B6 metabolism